Riboflavin biosynthesis in Pikeienuella piscinae

Class: Cofactor biosynthesis. Proteins placed by automatic annotation (unreviewed entries).

Sub-pathway: 2-hydroxy-3-oxobutyl phosphate from D-ribulose 5-phosphate
Step 1 of 1: 3,4-dihydroxy-2-butanone-4-phosphate synthase (EC 4.1.99.12). Genes: ribB (G5B40_01640, A0A7L5BUY1)
  D-ribulose 5-phosphate = (2S)-2-hydroxy-3-oxobutyl phosphate + formate + H(+) [RHEA:18457]

Sub-pathway: 5-amino-6-(D-ribitylamino)uracil from GTP
Step 1 of 4: GTP cyclohydrolase II (EC 3.5.4.25). Genes: ribA (G5B40_12885, A0A7M3T793)
  GTP + 4 H2O = 2,5-diamino-6-hydroxy-4-(5-phosphoribosylamino)-pyrimidine + formate + 2 phosphate + 3 H(+) [RHEA:23704]
Step 2 of 4: diaminohydroxyphosphoribosylaminopyrimidine deaminase (EC 3.5.4.26); 5-amino-6-(5-phosphoribosylamino)uracil reductase (EC 1.1.1.193). Genes: ribD (G5B40_03725, A0A7M3T6V9)
  2,5-diamino-6-hydroxy-4-(5-phosphoribosylamino)-pyrimidine + H2O + H(+) = 5-amino-6-(5-phospho-D-ribosylamino)uracil + NH4(+) [RHEA:21868]
  5-amino-6-(5-phospho-D-ribitylamino)uracil + NADP(+) = 5-amino-6-(5-phospho-D-ribosylamino)uracil + NADPH + H(+) [RHEA:17845]

Sub-pathway: riboflavin from 2-hydroxy-3-oxobutyl phosphate and 5-amino-6-(D-ribitylamino)uracil
Step 1 of 2: 6,7-dimethyl-8-ribityllumazine synthase (EC 2.5.1.78). Genes: ribH (G5B40_09935, A0A7L5BU50), ribH (G5B40_01635, A0A7L5BVM9)
  (2S)-2-hydroxy-3-oxobutyl phosphate + 5-amino-6-(D-ribitylamino)uracil = 6,7-dimethyl-8-(1-D-ribityl)lumazine + phosphate + 2 H2O + H(+) [RHEA:26152]
